Negative feedback regulation of MAPK pathway

Organism: Mus musculus
Source: Reactome R-MMU-5674499

Inferred computationally, by protein orthology, from the curated human pathway; names of forms and residue numbers follow that pathway's proteins.

Evidence (PubMed): 19219045, 8626428, 19933846, 7478553, 14654779, 21177493, 16508002, 15664191, 21613978

Part of: Negative regulation of MAPK pathway

Steps (the source gives no order):

Reaction 1: Activated MAPK phosphorylates RAF1
Equation: p-S338,Y341,T491,S494,S621 RAF1 (Raf1) [plasma membrane] + 6 ATP [cytosol] => 6 ADP [cytosol] + phospho-hyperphosphorylated RAF1 (Raf1) [plasma membrane]
Enzyme or catalyst: p-T,Y MAPK monomers and dimers [cytosol], protein serine/threonine kinase activity (EC 2.7.11.-)
Where:
  p-S338,Y341,T491,S494,S621 RAF1 (Raf1): with O-phospho-L-serine at 621, O4'-phospho-L-tyrosine at 341, O-phospho-L-serine at 338, O-phospho-L-threonine at 491, O-phospho-L-serine at 494
  phospho-hyperphosphorylated RAF1 (Raf1): with O-phospho-L-serine at 621, O4'-phospho-L-tyrosine at 341, O-phospho-L-serine at 338, O-phospho-L-threonine at 491, O-phospho-L-serine at 494, O-phospho-L-serine at 29, O-phospho-L-serine at 43, O-phospho-L-serine at 259, O-phospho-L-serine at 296, O-phospho-L-serine at 301, O-phospho-L-serine at 642
  p-T,Y MAPK monomers and dimers = any of p-ERK dimer, p-T,Y MAPKs
  p-ERK dimer = any of p-T202, Y204 MAPK3 dimer, p-T185,Y187 MAPK1 dimer
  p-T202, Y204 MAPK3 dimer = complex of 2 p-T202,Y204-MAPK3 (Mapk3)
  p-T202,Y204-MAPK3 (Mapk3): with O-phospho-L-threonine at 202, O4'-phospho-L-tyrosine at 204
  p-T185,Y187 MAPK1 dimer = complex of 2 p-T185,Y187-MAPK1 (Mapk1)
  p-T185,Y187-MAPK1 (Mapk1): with O-phospho-L-threonine at 185, O4'-phospho-L-tyrosine at 187
  p-T,Y MAPKs = any of p-T202,Y204-MAPK3 (Mapk3), p-T185,Y187-MAPK1 (Mapk1)
Evidence (PubMed): 20674547, 15664191

Reaction 2: Activated MAPKs phosphorylate MAP2K1
Equation: ATP + p-2S MAP2K1:p-2S MAPK2K2 heterodimer => p-2S,T MAP2K1:p-2S MAPK2K2 heterodimer + ADP
Takes place in: cytosol
Enzyme or catalyst: p-T,Y MAPK monomers and dimers, protein serine/threonine kinase activity (EC 2.7.11.-)
Where:
  p-2S MAP2K1:p-2S MAPK2K2 heterodimer = complex of Phospho Mek1 (Map2k1), p-S222,S226-MAP2K2 (Map2k2)
  Phospho Mek1 (Map2k1): with O-phospho-L-serine at 218, O-phospho-L-serine at 222
  p-S222,S226-MAP2K2 (Map2k2): with O-phospho-L-serine at 222, O-phospho-L-serine at 226
  p-2S,T MAP2K1:p-2S MAPK2K2 heterodimer = complex of p-S222,S226-MAP2K2 (Map2k2), p-S,218, S222,T292 MAP2K1 (Map2k1)
  p-S,218, S222,T292 MAP2K1 (Map2k1): with O-phospho-L-threonine at 292, O-phospho-L-serine at 218, O-phospho-L-serine at 222
Evidence (PubMed): 19219045, 8013650, 10567369

Reaction 3: Activated MAPKs phosphorylate BRAF
Equation: 4 ATP [cytosol] + p-S446,T599,S602,S729 BRAF (Braf) [plasma membrane] => 4 ADP [cytosol] + phospho-hyperphosphorylated BRAF (Braf) [plasma membrane]
Enzyme or catalyst: p-T,Y MAPK monomers and dimers [cytosol], protein serine/threonine kinase activity (EC 2.7.11.-)
Where:
  p-S446,T599,S602,S729 BRAF (Braf): with O-phospho-L-serine at 446, O-phospho-L-serine at 729, O-phospho-L-threonine at 599, O-phospho-L-serine at 602
  phospho-hyperphosphorylated BRAF (Braf): with O-phospho-L-serine at 446, O-phospho-L-serine at 729, O-phospho-L-threonine at 599, O-phospho-L-serine at 602, O-phospho-L-serine at 151, O-phospho-L-serine at 750, O-phospho-L-threonine at 753, O-phospho-L-threonine at 401
Evidence (PubMed): 19933846, 14654779, 16508002

Genes (6): Braf, Map2k1, Map2k2, Mapk1, Mapk3, Raf1